Organism: Solanum lycopersicum
Source: MapMan bin assignment (PLAZA 5.0)

Genes assigned to this bin (2):
- LOC101252877 (protein REBELOTE)
- LOC101257525 (nucleolar complex-associated protein 2)

MapMan bin: Protein biosynthesis > ribosome biogenesis > large ribosomal subunit (LSU) > LSU processome > pre-60S ribosomal subunit nuclear export > NOC export complexes > component NOC2
Identifier: 17.1.2.2.2.1.2
Parent bin: Protein biosynthesis > ribosome biogenesis > large ribosomal subunit (LSU) > LSU processome > pre-60S ribosomal subunit nuclear export > NOC export complexes
